Galactose metabolism in Bacteroides helcogenes P 36-108

Class: Carbohydrate metabolism. Proteins placed by automatic annotation (unreviewed entries).

Member: UDP-glucose 4-epimerase (EC 5.1.3.2). Genes: Bache_2494 (E6SV93)
  UDP-alpha-D-glucose = UDP-alpha-D-galactose [RHEA:22168]
